MapMan bin: Protein modification > phosphorylation > AGC protein kinase superfamily > protein kinase (AGC-VIII)
Species: Glycine max
Database: MapMan bin assignment (MapMan store resource 533)
Identifier: 18.4.6.5
Parent bin: Protein modification > phosphorylation > AGC protein kinase superfamily

Genes assigned to this bin (37):
- LOC100775924 (protein kinase PINOID 2)
- LOC100776796 (phototropin-1)
- LOC100777988 (protein kinase PINOID 2)
- LOC100778383 (serine/threonine-protein kinase WAG1)
- LOC100781600 (serine/threonine-protein kinase D6PKL2)
- LOC100782070 (serine/threonine-protein kinase UCN)
- LOC100784301 (serine/threonine-protein kinase RHS3)
- LOC100784955 (serine/threonine-protein kinase D6PKL1)
- LOC100785281 (serine/threonine-protein kinase UCNL)
- LOC100785773 (serine/threonine-protein kinase OXI1)
- LOC100787216 (protein kinase PINOID 2)
- LOC100789339 (serine/threonine-protein kinase D6PKL1)
- LOC100792120 (serine/threonine-protein kinase D6PKL1)
- LOC100792314 (serine/threonine-protein kinase D6PK)
- LOC100795536 (protein kinase PINOID)
- LOC100798088 (serine/threonine-protein kinase D6PKL2)
- LOC100800019 (serine/threonine-protein kinase D6PK)
- LOC100802402 (protein kinase PVPK-1)
- LOC100802478 (serine/threonine-protein kinase AGC1-7)
- LOC100802487 (serine/threonine-protein kinase OXI1)
- LOC100802592 (serine/threonine-protein kinase D6PKL1)
- LOC100802613 (serine/threonine-protein kinase UCNL)
- LOC100803708 (serine/threonine-protein kinase D6PK)
- LOC100804524 (phototropin-1)
- LOC100804783 (phototropin-2)
- LOC100810909 (protein kinase PVPK-1)
- LOC100812077 (protein kinase PVPK-1)
- LOC100813470 (serine/threonine-protein kinase D6PKL1)
- LOC100813693 (serine/threonine-protein kinase OXI1)
- LOC100815359 (serine/threonine-protein kinase D6PKL1)
- LOC100815648 (protein kinase PINOID)
- LOC100815910 (serine/threonine-protein kinase D6PKL1)
- LOC100817565 (phototropin-1)
- LOC100817778 (serine/threonine-protein kinase WAG1)
- LOC100818352 (serine/threonine-protein kinase D6PK)
- LOC100819001 (serine/threonine-protein kinase RHS3)
- LOC100820096 (phototropin-2)
